Organism: Paramesorhizobium salinisoli. Proteins placed by automatic annotation (unreviewed entries).

Sub-pathway: CO(2) and NH(3) from urea (urease route)
Step 1 of 1: urease (EC 3.5.1.5). Genes: ureB (DUT91_05685, A0A368K6B8), ureC (DUT91_05695, A0A368K6C1), ureA (DUT91_05670, A0A368K6U1)
  urea + 2 H2O + H(+) = hydrogencarbonate + 2 NH4(+) [RHEA:20557]

Pathway: urea degradation (nitrogen metabolism) in Paramesorhizobium salinisoli.
